# Protein homeostasis > protein quality control > smallHsp holdase chaperone activities > class-C-II protein

Organism: Brassica rapa
Source: MapMan bin assignment (PLAZA 5.0)

Genes assigned to this bin (3):
- BraA03t09874Z
- BraA02t05113Z
- BraA10t44640Z

Identifier: 19.1.8.2
Parent bin: Protein homeostasis > protein quality control > smallHsp holdase chaperone activities
